Target: Enpp1
Organism: Rattus norvegicus (translated from human by orthology)
Identifier: Q924C3
Protein name: Ectonucleotide pyrophosphatase/phosphodiesterase family member 1

Regulation collected from pathway and interaction resources:
1. Phosphorylation at Thr238 by Enpp1 [PhosphoSite]